Lipid metabolism > fatty acid biosynthesis > acetyl-CoA carboxylation > polymeric acetyl-CoA carboxylase complex > BC-BCCP-BADC subcomplex
Selaginella moellendorffii, MapMan bin assignment (PLAZA 5.0)

Identifier: 5.1.3.2.3
Parent bin: Lipid metabolism > fatty acid biosynthesis > acetyl-CoA carboxylation > polymeric acetyl-CoA carboxylase complex
Child terms with annotated genes: Lipid metabolism > fatty acid biosynthesis > acetyl-CoA carboxylation > polymeric acetyl-CoA carboxylase complex > BC-BCCP-BADC subcomplex > biotin carboxylase subunit (BC) (1); Lipid metabolism > fatty acid biosynthesis > acetyl-CoA carboxylation > polymeric acetyl-CoA carboxylase complex > BC-BCCP-BADC subcomplex > biotin carboxyl carrier subunit (BCCP) (1); Lipid metabolism > fatty acid biosynthesis > acetyl-CoA carboxylation > polymeric acetyl-CoA carboxylase complex > BC-BCCP-BADC subcomplex > regulatory subunit (BADC) (1)

Lipid metabolism > fatty acid biosynthesis > acetyl-CoA carboxylation > polymeric acetyl-CoA carboxylase complex > BC-BCCP-BADC subcomplex > biotin carboxylase subunit (BC) (1):
- SMO358G0500

Lipid metabolism > fatty acid biosynthesis > acetyl-CoA carboxylation > polymeric acetyl-CoA carboxylase complex > BC-BCCP-BADC subcomplex > biotin carboxyl carrier subunit (BCCP) (1):
SMO358G0624

Lipid metabolism > fatty acid biosynthesis > acetyl-CoA carboxylation > polymeric acetyl-CoA carboxylase complex > BC-BCCP-BADC subcomplex > regulatory subunit (BADC) (1):
SMO358G0384
